AMP biosynthesis via de novo pathway in Metabacillus idriensis

Class: Purine metabolism. Proteins placed by automatic annotation (unreviewed entries).

Sub-pathway: AMP from IMP
Step 1 of 2: adenylosuccinate synthase (EC 6.3.4.4). Genes: purA (GJU41_08525, A0A6I2M9F4)
  IMP + L-aspartate + GTP = N(6)-(1,2-dicarboxyethyl)-AMP + GDP + phosphate + 2 H(+) [RHEA:15753]
Step 2 of 2: adenylosuccinate lyase (EC 4.3.2.2). Genes: purB (GJU41_14560, A0A6I2MAM8)
  (2S)-2-[5-amino-1-(5-phospho-beta-D-ribosyl)imidazole-4-carboxamido]succinate = 5-amino-1-(5-phospho-beta-D-ribosyl)imidazole-4-carboxamide + fumarate [RHEA:23920]
  N(6)-(1,2-dicarboxyethyl)-AMP = fumarate + AMP [RHEA:16853]
